1,6-anhydro-N-acetylmuramate degradation in Pannonibacter phragmitetus

Class: Amino-sugar metabolism. Proteins placed by automatic annotation (unreviewed entries).

Member: anhydro-N-acetylmuramic acid kinase (EC 2.7.1.170). Genes: anmK (APZ00_02330, A0A0L0J3Z7)
  1,6-anhydro-N-acetyl-beta-muramate + ATP + H2O = N-acetyl-D-muramate 6-phosphate + ADP + H(+) [RHEA:24952]
